Phosphatidylglycerol biosynthesis in Hydrogenophaga crocea

Class: Phospholipid metabolism. Proteins placed by automatic annotation (unreviewed entries).

Sub-pathway: phosphatidylglycerol from CDP-diacylglycerol
Step 2 of 2: phosphatidylglycerophosphatase (EC 3.1.3.27). Genes: G9Q37_18700 (A0A6G8IM06)
  a 1,2-diacyl-sn-glycero-3-phospho-(1'-sn-glycero-3'-phosphate) + H2O = a 1,2-diacyl-sn-glycero-3-phospho-(1'-sn-glycerol) + phosphate [RHEA:33751]
